EMBL GEMs Sagittula stellata E 37: genome-scale metabolic model of Sagittula stellata E 37
Built automatically with CarveMe from the RefSeq genome (Machado et al. 2018, PMID 30192979).

The model has 1744 reactions, 1240 metabolites and 971 genes. Metabolites by compartment: cytosol 875, periplasm 204, extracellular space 161.
The model file names no subsystems; reactions are grouped by the subsystem or pathway that their identifiers have in BiGG, VMH, KEGG or MetaCyc, so a group may be only a fragment of its pathway.

Subsystems (reactions, genes):
- Exchange and demand reactions: 160, 0
- Transport, Inner Membrane: 121, 103
- Cofactor and Prosthetic Group Biosynthesis: 116, 107
- Glycerophospholipid metabolism: 114, 14
- Alternate Carbon Metabolism: 110, 111
- Cell Envelope Biosynthesis: 100, 42
- Nucleotide Salvage Pathway: 92, 52
- Transport, Outer Membrane Porin: 84, 5
- Transport: 68, 92
- Membrane Lipid Metabolism: 56, 42
- Inorganic Ion Transport and Metabolism: 50, 36
- Arginine and proline metabolism: 39, 43
- Murein Recycling: 29, 24
- Lipopolysaccharide Biosynthesis / Recycling: 28, 14
- Transport, extracellular: 25, 12
- PHAs Metabolism: 24, 2
- Oxidative Phosphorylation: 24, 23
- Glycolysis / Gluconeogenesis: 23, 29
- Transport, Outer Membrane: 20, 6
- Purine and Pyrimidine Biosynthesis: 20, 17
- Reactions with no subsystem: 20, 10
- Tyrosine, Tryptophan, and Phenylalanine Metabolism: 19, 27
- Valine, leucine, and isoleucine metabolism: 18, 23
- Folate Metabolism: 18, 17
- Lysine metabolism: 16, 12
- Aromatic Compounds Degradation, B Ketoadipate pathway: 16, 11
- Methionine Metabolism: 14, 16
- Threonine and Lysine Metabolism: 13, 19
- Murein Biosynthesis: 12, 10
- Pentose phosphate pathway: 12, 13
- Pyruvate metabolism: 11, 15
- Carbohydrates and related molecules: 11, 8
- Histidine metabolism: 11, 14
- Amino acids and related molecules: 11, 8
- Cysteine Metabolism: 10, 19
- Glycine and Serine Metabolism: 10, 13
- Citric Acid Cycle: 9, 12
- 4 hydroxyphenylacetate catabolism: 8, 10
- Aromatic Compound degradation: 7, 6
- Alanine and Aspartate Metabolism: 7, 13
- Phosphate and sulfur: 7, 1
- Tyrosine metabolism: 6, 7
- Nucleotides and nucleic acids: 6, 5
- Anaplerotic Reactions: 6, 8
- Nitrogen metabolism: 5, 7
- Methylglyoxal Metabolism: 5, 6
- Valine, leucine and isoleucine degradation: 5, 1
- Central Metabolism: 5, 9
- NAD Metabolism: 5, 4
- Lipids: 4, 3
- Vitamins and Cofactor Biosynthesis: 4, 4
- Other Amino Acid Metabolism: 4, 7
- Fatty Acid Degradation: 3, 4
- Butanoate metabolism: 3, 2
- TCA cycle: 3, 5
- Amino Acid Metabolism: 3, 3
- Glycerolipid metabolism: 3, 5
- Sulfur metabolism: 3, 4
- ATP-driven transport: 3, 9
- Folate biosynthesis: 3, 1
- Pyrimidine catabolism: 3, 2
- Polyprenyl Metabolism: 3, 2
- Fatty acid activation: 3, 2
- Energy Metabolism: 3, 4
- Galactose metabolism: 3, 0
- Glutamate metabolism: 3, 6
- Glyoxylate and dicarboxylate metabolism: 3, 5
- Glycine, serine, alanine, and threonine metabolism: 3, 3
- Fatty acid synthesis: 3, 2
- Phenylalanine metabolism: 3, 8
- Pentose and glucuronate interconversions: 3, 4
- Aromatic Acid Breakdown: 2, 5
- Propanoate metabolism: 2, 3
- Nucleotide Metabolism: 2, 2
- Nucleotides: 2, 3
- Redox Metabolism: 2, 3
- Glycine, serine and threonine metabolism: 2, 1
- Alternate Carbon and Nitrogen source, Amines and Polyamines Metabolism: 2, 2
- Glycerolipid Synthesis: 2, 1
- Pyrimidine metabolism: 2, 2
- Riboflavin metabolism: 2, 2
- Fructose and mannose metabolism: 2, 1
- Putative Transporters: 2, 0
- Glyoxylate Metabolism: 2, 5
- Glutathione metabolism: 2, 3
- Biomass and maintenance functions: 2, 2
- Gluconeogenesis: 2, 2
- Fatty Acid Metabolism: 2, 0
- Respiration: 2, 2
- Glycogen and sucrose metabolism: 2, 1
- Benzoate degradation: 1, 2
- Carbohydrate Metabolism: 1, 0
- Transport of unknown mechanism: 1, 0
- Purine metabolism (De novo): 1, 2
- Stickland Reaction: 1, 1
- Phenylacetyl-CoA pathway: 1, 3
- Methane metabolism: 1, 3
- Wood Ljungadhl Pathway: 1, 1
- Membrane bioenergetics: 1, 0
- One carbon pool by folate: 1, 1
- Membrane Metabolism: 1, 0
- Calvin cycle/Pentose phosphate pathway: 1, 1
- Purine metabolism: 1, 1
- Terpenoid backbone biosynthesis: 1, 1
- Fatty acid elongation: 1, 2
- Starch and sucrose metabolism: 1, 2
- Inositol phosphate metabolism: 1, 0
- 1 2 Propanediol Catabolism: 1, 1
- Inositol Metabolism: 1, 2
- Other: 1, 0
- ORN transport: 1, 4
- Vitamin B6 metabolism: 1, 1
- Cofactor Metabolism: 1, 1
- Alanine, aspartate and glutamate metabolism: 1, 2
- Oxidoreduction of electron transfer metabolites: 1, 1
- SUCC transport: 1, 1
- Cofactor and Prosthetic Group Metabolism: 1, 3
- Thiamine metabolism: 1, 1
- Tryptophan metabolism: 1, 4
- UREA CYCLE: 1, 3
- Transport, ABC system: 1, 5

Biomass reaction Biomass reaction: 0.000215957 10-Formyltetrahydrofolate + 0.497466 L-Alanine + 0.000215957 S-Adenosyl-L-methionine + 0.286451 L-Arginine + 0.233442 L-Asparagine + 0.233442 L-Aspartate + 52.4155 ATP + 0.00504062 Calcium + 0.00504062 Chloride + 0.000557809 Coenzyme A + 9.68419e-05 Co2+ + 0.129292 CTP + 0.000686609 Cu2+ + 0.0886878 L-Cysteine + 0.0253397 DATP + 0.0261638 DCTP + 0.0261638 DGTP + 0.0253397 DTTP + 0.000215957 Flavin adenine dinucleotide oxidized + 0.00650293 Fe2+ + 0.00756142 Fe3+ + 0.254849 L-Glutamine + 0.254849 L-Glutamate + 0.59329 Glycine + 0.208303 GTP + 47.0666 H2O + 0.0917461 L-Histidine + 0.281354 L-Isoleucine + 0.189029 Potassium + 0.436303 L-Leucine + 0.332324 L-Lysine + 0.148832 L-Methionine + 0.00840103 Magnesium + 0.000215957 5,10-Methylenetetrahydrofolate + 0.000669178 Mn2+ + 9.68419e-05 Menaquinol 8 + 0.00177318 Nicotinamide adenine dinucleotide + 0.000432883 Nicotinamide adenine dinucleotide phosphate + 0.179414 L-Phenylalanine + 0.214074 L-Proline + 0.000215957 Pyridoxal 5'-phosphate + 0.000215957 Riboflavin + 0.208977 L-Serine + 0.004201 Sulfate + 0.000215957 5,6,7,8-Tetrahydrofolate + 0.000215957 Thiamine diphosphate + 0.245675 L-Threonine + 0.0550478 L-Tryptophan + 0.133541 L-Tyrosine + 0.0968419 Undecaprenyl-diphospho-N-acetylmuramoyl-(N-acetylglucosamine)-L-ala-D-glu-meso-2,6-diaminopimeloyl-D-ala-D-ala + 0.139553 UTP + 0.409798 L-Valine + 0.000330231 Zinc => 52.2462 ADP + 52.2462 H+ + 52.242 Phosphate + 0.749462 Diphosphate